Organism: Ardeotis kori. Proteins placed by automatic annotation (unreviewed entries).

Member: aminocarboxymuconate-semialdehyde decarboxylase (EC 4.1.1.45). Genes: Acmsd (ARDKOR_R13554, A0A7K8KN57)
  (2Z,4Z)-2-amino-3-carboxymuconate 6-semialdehyde + H(+) = 2-aminomuconate 6-semialdehyde + CO2 [RHEA:16557]

Pathway: quinolate metabolism (secondary metabolite metabolism) in Ardeotis kori.
